A KEGG organism pathway
Organism: Advenella alkanexedens (Prokaryotes > Bacteria > Betaproteobacteria > Advenella)
Derived from the reference map by orthology, which does not show that the pathway is active here.

Reaction sequence 1
1. Glycerone phosphate <=> D-Glyceraldehyde 3-phosphate. D-Glyceraldehyde 3-phosphate <=> Glycerone phosphate (R01015, EC 5.3.1.1). Catalysed by triosephosphate isomerase (TIM): tpiA (Q3V95_05505).
2. D-Glyceraldehyde 3-phosphate <=> 3-Phospho-D-glyceroyl phosphate. D-Glyceraldehyde 3-phosphate + Orthophosphate + NAD+ <=> 3-Phospho-D-glyceroyl phosphate + NADH + H+ (R01061, EC 1.2.1.12). Catalysed by glyceraldehyde 3-phosphate dehydrogenase (phosphorylating): gap (Q3V95_12840).
3. 3-Phospho-D-glyceroyl phosphate <=> 3-Phospho-D-glycerate. ATP + 3-Phospho-D-glycerate <=> ADP + 3-Phospho-D-glyceroyl phosphate (R01512, EC 2.7.2.3). Catalysed by phosphoglycerate kinase: Q3V95_12835.
4. 3-Phospho-D-glycerate <=> 2-Phospho-D-glycerate. 2-Phospho-D-glycerate <=> 3-Phospho-D-glycerate (R01518, EC 5.4.2.11). Catalysed by 2,3-bisphosphoglycerate-dependent phosphoglycerate mutase: gpmA (Q3V95_02935); 2,3-bisphosphoglycerate-dependent phosphoglycerate mutase: Q3V95_05365.
5. 2-Phospho-D-glycerate <=> Phosphoenolpyruvate. 2-Phospho-D-glycerate <=> Phosphoenolpyruvate + H2O (R00658, EC 4.2.1.11). Catalysed by enolase 1/2/3: eno (Q3V95_06390).
6. Phosphoenolpyruvate => Pyruvate. ATP + Pyruvate <=> ADP + Phosphoenolpyruvate (R00200, EC 2.7.1.40). Catalysed by pyruvate kinase: pyk (Q3V95_12480).

Reaction sequence 2
1. Pyruvate + Thiamin diphosphate => 2-(alpha-Hydroxyethyl)thiamine diphosphate. Pyruvate + Thiamin diphosphate <=> 2-(alpha-Hydroxyethyl)thiamine diphosphate + CO2 (R00014, EC 1.2.4.1). Catalysed by pyruvate dehydrogenase E1 component: mdeB (Q3V95_08145), aceE (Q3V95_08770).
2. 2-(alpha-Hydroxyethyl)thiamine diphosphate + Enzyme N6-(lipoyl)lysine <=> [Dihydrolipoyllysine-residue acetyltransferase] S-acetyldihydrolipoyllysine + Thiamin diphosphate (R03270, EC 1.2.4.1). Catalysed by pyruvate dehydrogenase E1 component: mdeB, aceE.
3. [Dihydrolipoyllysine-residue acetyltransferase] S-acetyldihydrolipoyllysine <=> Acetyl-CoA + Enzyme N6-(dihydrolipoyl)lysine. Acetyl-CoA + Enzyme N6-(dihydrolipoyl)lysine <=> CoA + [Dihydrolipoyllysine-residue acetyltransferase] S-acetyldihydrolipoyllysine (R02569, EC 2.3.1.12). Catalysed by pyruvate dehydrogenase E2 component (dihydrolipoyllysine-residue acetyltransferase): aceF (Q3V95_08765).
- Alternative to steps 1-3: Pyruvate => Acetyl-CoA. Pyruvate + CoA + NAD+ <=> Acetyl-CoA + CO2 + NADH + H+ (R00209, EC 1.2.1.104). Catalysed by pyruvate dehydrogenase E1 component: mdeB, aceE; dihydrolipoyl dehydrogenase: lpdA (Q3V95_06045), lpdA (Q3V95_08760), Q3V95_11890; pyruvate dehydrogenase E2 component (dihydrolipoyllysine-residue acetyltransferase): aceF.
4. Enzyme N6-(dihydrolipoyl)lysine <=> Enzyme N6-(lipoyl)lysine. Enzyme N6-(dihydrolipoyl)lysine + NAD+ <=> Enzyme N6-(lipoyl)lysine + NADH + H+ (R07618, EC 1.8.1.4). Catalysed by dihydrolipoyl dehydrogenase: lpdA, Q3V95_11890.

Reaction sequence 3 (genes listed for only part of it)
1. alpha-D-Glucose => alpha-D-Glucose 6-phosphate. Reaction R01786 or R02189 or R09085. No gene is listed for this step.
2. alpha-D-Glucose 6-phosphate <=> D-Fructose 6-phosphate (R13199, EC 5.3.1.9). Catalysed by glucose-6-phosphate isomerase: pgi (Q3V95_12185).
3. D-Fructose 6-phosphate => D-Fructose 1,6-bisphosphate. Reaction R00756 or R05805. No gene is listed for this step.
4. D-Fructose 1,6-bisphosphate <=> Glycerone phosphate + D-Glyceraldehyde 3-phosphate (R01068, EC 4.1.2.13). Catalysed by fructose-bisphosphate aldolase, class II: fba (Q3V95_12790).
5. Glycerone phosphate <=> D-Glyceraldehyde 3-phosphate. Reaction R01015 (tpiA), as in step 1 of reaction sequence 1.
6. D-Glyceraldehyde 3-phosphate <=> 3-Phospho-D-glyceroyl phosphate. Reaction R01061 (gap), as in step 2 of reaction sequence 1.
7. 3-Phospho-D-glyceroyl phosphate <=> 3-Phospho-D-glycerate. Reaction R01512 (Q3V95_12835), as in step 3 of reaction sequence 1.
8. 3-Phospho-D-glycerate <=> 2-Phospho-D-glycerate. Reaction R01518 (gpmA, Q3V95_05365), as in step 4 of reaction sequence 1.
9. 2-Phospho-D-glycerate <=> Phosphoenolpyruvate. Reaction R00658 (eno), as in step 5 of reaction sequence 1.
10. Phosphoenolpyruvate => Pyruvate. Reaction R00200 (pyk), as in step 6 of reaction sequence 1.

Further reactions
- D-Fructose 1,6-bisphosphate => D-Fructose 6-phosphate. D-Fructose 1,6-bisphosphate + H2O <=> D-Fructose 6-phosphate + Orthophosphate (R00762, EC 3.1.3.11). Catalysed by fructose-1,6-bisphosphatase I: Q3V95_11085.
- alpha-D-Glucose <=> beta-D-Glucose (R01602, EC 5.1.3.3). Catalysed by aldose 1-epimerase: Q3V95_01980.
- alpha-D-Glucose 6-phosphate <=> beta-D-Glucose 6-phosphate (R02739, EC 5.3.1.9). Catalysed by glucose-6-phosphate isomerase: pgi.
- alpha-D-Glucose 6-phosphate <=> beta-D-Fructose 6-phosphate (R02740, EC 5.3.1.9). Catalysed by glucose-6-phosphate isomerase: pgi.
- Pyruvate <=> Phosphoenolpyruvate. ATP + Pyruvate + H2O <=> AMP + Phosphoenolpyruvate + Orthophosphate (R00199, EC 2.7.9.2). Catalysed by pyruvate, water dikinase: ppsA (Q3V95_08625).
- Acetyl-CoA => Acetate. ATP + Acetate + CoA <=> ADP + Acetyl-CoA + Orthophosphate (R00229, EC 6.2.1.13). Catalysed by acetate---CoA ligase (ADP-forming): Q3V95_01375, Q3V95_03160.
- Acetate => Acetyl-CoA. ATP + Acetate + CoA <=> AMP + Diphosphate + Acetyl-CoA (R00235, EC 6.2.1.1). Catalysed by acetyl-CoA synthetase: acs (Q3V95_02475), Q3V95_06415.
- Acetaldehyde <=> Acetate. Acetaldehyde + NADP+ + H2O <=> Acetate + NADPH + H+ (R00711, EC 1.2.1.-). Catalysed by aldehyde dehydrogenase: Q3V95_07895.
- Ethanol <=> Acetaldehyde. Ethanol + NAD+ <=> Acetaldehyde + NADH + H+ (R00754, EC 1.1.1.1). Catalysed by S-(hydroxymethyl)glutathione dehydrogenase / alcohol dehydrogenase: Q3V95_02350.
- D-Glucose 1-phosphate <=> alpha-D-Glucose 6-phosphate (R00959, EC 5.4.2.2). Catalysed by phosphomannomutase / phosphoglucomutase: Q3V95_04275.
- Ethanol => Acetaldehyde. Ethanol + Ubiquinone <=> Acetaldehyde + Ubiquinol (R09479, EC 1.1.5.5). Catalysed by alcohol dehydrogenase (quinone), cytochrome c subunit: Q3V95_13160.

The pathway described above: Glycolysis / Gluconeogenesis - Advenella alkanexedens
KEGG pathway aaln00010
Class: Metabolism > Carbohydrate metabolism

Modules complete in this genome
- Glycolysis, core module involving three-carbon compounds (M00002)
- Pyruvate oxidation, pyruvate => acetyl-CoA (M00307)
